A KEGG organism pathway
Organism: Pseudomonas allii To-1 (Prokaryotes > Bacteria > other Gammaproteobacteria > Pseudomonadales)
Genes are placed on KEGG's reference pathway by orthology. The organism may not use every step.
Only part of this genome's gene assignments is listed here.

[Reactions]
Phenylpyruvate <=> L-Phenylalanine. L-Phenylalanine + 2-Oxoglutarate <=> Phenylpyruvate + L-Glutamate (R00694, EC 2.6.1.9). Catalysed by histidinol-phosphate aminotransferase: hisC_1 (PALTO1_08800), hisC_2 (PALTO1_16130).

The pathway described above: Phenylalanine metabolism - Pseudomonas allii To-1
KEGG pathway pdal00360
Class: Metabolism > Amino acid metabolism
